Folate biosynthesis - Tsukamurella pulmonis
KEGG pathway tpul00790
Organism: Tsukamurella pulmonis (Prokaryotes > Bacteria > Actinomycetota > Tsukamurella)
Derived from the reference map by orthology, which does not show that the pathway is active here.
Class: Metabolism > Metabolism of cofactors and vitamins

Tetrahydrofolate biosynthesis, GTP => THF (module M00126, complete in this genome)
(1) GTP => Formamidopyrimidine nucleoside triphosphate. GTP + H2O <=> Formamidopyrimidine nucleoside triphosphate (R00428, EC 3.5.4.16). Catalysed by GTP cyclohydrolase IA: folE (TPB0596_05810).
(2) Formamidopyrimidine nucleoside triphosphate => 2,5-Diaminopyrimidine nucleoside triphosphate. Formamidopyrimidine nucleoside triphosphate + H2O <=> 2,5-Diaminopyrimidine nucleoside triphosphate + Formate (R05046, EC 3.5.4.16). Catalysed by GTP cyclohydrolase IA: folE.
(3) 2,5-Diaminopyrimidine nucleoside triphosphate <=> 2,5-Diamino-6-(5'-triphosphoryl-3',4'-trihydroxy-2'-oxopentyl)-amino-4-oxopyrimidine (R05048, EC 3.5.4.16). Catalysed by GTP cyclohydrolase IA: folE.
(4) 2,5-Diamino-6-(5'-triphosphoryl-3',4'-trihydroxy-2'-oxopentyl)-amino-4-oxopyrimidine => 7,8-Dihydroneopterin 3'-triphosphate. 7,8-Dihydroneopterin 3'-triphosphate + H2O <=> 2,5-Diamino-6-(5'-triphosphoryl-3',4'-trihydroxy-2'-oxopentyl)-amino-4-oxopyrimidine (R04639, EC 3.5.4.16). Catalysed by GTP cyclohydrolase IA: folE.
(5) 7,8-Dihydroneopterin 3'-triphosphate => Dihydroneopterin phosphate. Reaction R04638. No gene is listed for this step.
(6) Dihydroneopterin phosphate => 7,8-Dihydroneopterin. Reaction R04621. No gene is listed for this step.
Alternative to steps 5-6: 7,8-Dihydroneopterin 3'-triphosphate => 7,8-Dihydroneopterin. 7,8-Dihydroneopterin 3'-triphosphate + 3 H2O <=> 7,8-Dihydroneopterin + 3 Orthophosphate (R04620, EC 3.1.3.1). Catalysed by alkaline phosphatase: phoA (TPB0596_43790); alkaline phosphatase D: TPB0596_28540, TPB0596_30400.
(7) 7,8-Dihydroneopterin => 6-(Hydroxymethyl)-7,8-dihydropterin. 7,8-Dihydroneopterin <=> Glycolaldehyde + 6-(Hydroxymethyl)-7,8-dihydropterin (R03504, EC 4.1.2.25). Catalysed by 7,8-dihydroneopterin aldolase/epimerase/oxygenase: folB (TPB0596_05830).
(8) 6-(Hydroxymethyl)-7,8-dihydropterin => 6-Hydroxymethyl-7,8-dihydropterin diphosphate. ATP + 6-(Hydroxymethyl)-7,8-dihydropterin <=> AMP + 6-Hydroxymethyl-7,8-dihydropterin diphosphate (R03503, EC 2.7.6.3). Catalysed by 2-amino-4-hydroxy-6-hydroxymethyldihydropteridine diphosphokinase: folK (TPB0596_05840).
(9) From the product of step 7: 6-(Hydroxymethyl)-7,8-dihydropterin => Dihydropteroate. 6-(Hydroxymethyl)-7,8-dihydropterin + 4-Aminobenzoate <=> Dihydropteroate + H2O (R03066, EC 2.5.1.15). Catalysed by dihydropteroate synthase: folP (TPB0596_05820).
(10) From the product of step 8: 6-Hydroxymethyl-7,8-dihydropterin diphosphate => Dihydropteroate. 6-Hydroxymethyl-7,8-dihydropterin diphosphate + 4-Aminobenzoate <=> Diphosphate + Dihydropteroate (R03067, EC 2.5.1.15). Catalysed by dihydropteroate synthase: folP.
(11) Dihydropteroate => Dihydrofolate. ATP + Dihydropteroate + L-Glutamate <=> ADP + Orthophosphate + Dihydrofolate (R02237, EC 6.3.2.12, 6.3.2.17). Catalysed by dihydrofolate synthase / folylpolyglutamate synthase: TPB0596_30740.
(12) Dihydrofolate <=> Tetrahydrofolate. Tetrahydrofolate + NAD+ <=> Dihydrofolate + NADH + H+ (R00936, EC 1.5.1.3). Catalysed by dihydrofolate reductase: TPB0596_28270. Alternatively: Tetrahydrofolate + NADP+ <=> Dihydrofolate + NADPH + H+ (R00939, EC 1.5.1.3). Catalysed by dihydrofolate reductase: TPB0596_28270.

Molybdenum cofactor biosynthesis, GTP => molybdenum cofactor (module M00880, partly present)
(1) GTP => (8S)-3',8-Cyclo-7,8-dihydroguanosine 5'-triphosphate. GTP + S-Adenosyl-L-methionine + Reduced acceptor <=> (8S)-3',8-Cyclo-7,8-dihydroguanosine 5'-triphosphate + 5'-Deoxyadenosine + L-Methionine + Acceptor (R09394, EC 4.1.99.22). Catalysed by GTP 3',8-cyclase: moaA (TPB0596_08360).
(2) (8S)-3',8-Cyclo-7,8-dihydroguanosine 5'-triphosphate => Precursor Z. (8S)-3',8-Cyclo-7,8-dihydroguanosine 5'-triphosphate + H2O <=> Precursor Z + Diphosphate (R11372, EC 4.6.1.17). Catalysed by cyclic pyranopterin monophosphate synthase: moaC (TPB0596_08300).
(3) Precursor Z => Molybdopterin. Precursor Z + 2 Thiocarboxy-[sulfur-carrier protein] <=> Molybdopterin + 2 Sulfur-carrier protein (R09395, EC 2.8.1.12). Catalysed by molybdopterin synthase catalytic subunit: moaE (TPB0596_08320).
(4) Molybdopterin => Adenylated molybdopterin. Reaction R09726. No gene is listed for this step.
(5) Adenylated molybdopterin => Molybdoenzyme molybdenum cofactor. Adenylated molybdopterin + Molybdate <=> Molybdoenzyme molybdenum cofactor + AMP + H2O (R09735, EC 2.10.1.1). Catalysed by molybdopterin molybdotransferase: TPB0596_09770, TPB0596_40480.

Further reactions
GTP => 2,5-Diamino-6-(5-phospho-D-ribosylamino)pyrimidin-4(3H)-one. GTP + 4 H2O <=> Formate + 2,5-Diamino-6-(5-phospho-D-ribosylamino)pyrimidin-4(3H)-one + 2 Orthophosphate (R00425, EC 3.5.4.25). Catalysed by 3,4-dihydroxy 2-butanone 4-phosphate synthase / GTP cyclohydrolase II: ribBA (TPB0596_19430).
7,8-Dihydroneopterin => 7,8-Dihydroxanthopterin. 7,8-Dihydroneopterin + Oxygen <=> 7,8-Dihydroxanthopterin + Formate + Glycolaldehyde (R11037, EC 1.13.11.81). Catalysed by 7,8-dihydroneopterin aldolase/epimerase/oxygenase: folB.
7,8-Dihydroneopterin <=> 7,8-Dihydromonapterin (R11073, EC 5.1.99.8). Catalysed by 7,8-dihydroneopterin aldolase/epimerase/oxygenase: folB.
Dihydrofolate <=> Folate. Dihydrofolate + NAD+ <=> Folate + NADH + H+ (R02235, EC 1.5.1.3). Catalysed by dihydrofolate reductase: TPB0596_28270.
Folate => Tetrahydrofolate. Tetrahydrofolate + 2 NAD+ <=> Folate + 2 NADH + 2 H+ (R00937, EC 1.5.1.3). Catalysed by dihydrofolate reductase: TPB0596_28270.
Tetrahydrofolate <=> THF-L-glutamate. ATP + Tetrahydrofolate + L-Glutamate <=> ADP + Orthophosphate + THF-L-glutamate (R00942, EC 6.3.2.17). Catalysed by dihydrofolate synthase / folylpolyglutamate synthase: TPB0596_30740.
Folate => Tetrahydrofolate. Tetrahydrofolate + 2 NADP+ <=> Folate + 2 NADPH + 2 H+ (R00940, EC 1.5.1.3). Catalysed by dihydrofolate reductase: TPB0596_28270.
Dihydrofolate <=> Folate. Dihydrofolate + NADP+ <=> Folate + NADPH + H+ (R02236, EC 1.5.1.3). Catalysed by dihydrofolate reductase: TPB0596_28270.
4a-Hydroxytetrahydrobiopterin => Dihydrobiopterin. 4a-Hydroxytetrahydrobiopterin <=> Dihydrobiopterin + H2O (R04734, EC 4.2.1.96). Catalysed by 4a-hydroxytetrahydrobiopterin dehydratase: TPB0596_10910.
7,8-Dihydrobiopterin => Tetrahydrobiopterin. Tetrahydrobiopterin + NADP+ <=> 7,8-Dihydrobiopterin + NADPH + H+ (R11765, EC 1.5.1.3). Catalysed by dihydrofolate reductase: TPB0596_28270.
Chorismate => 4-Amino-4-deoxychorismate. Chorismate + L-Glutamine <=> 4-Amino-4-deoxychorismate + L-Glutamate (R01716, EC 2.6.1.85). Catalysed by para-aminobenzoate synthetase component II: TPB0596_00310; para-aminobenzoate synthetase component I: pabB (TPB0596_10600).
4-Amino-4-deoxychorismate => 4-Aminobenzoate. 4-Amino-4-deoxychorismate <=> 4-Aminobenzoate + Pyruvate (R05553, EC 4.1.3.38). Catalysed by 4-amino-4-deoxychorismate lyase: TPB0596_38860.
THF-polyglutamate <=> THF-polyglutamate. ATP + THF-polyglutamate(n) + L-Glutamate <=> ADP + Orthophosphate + THF-polyglutamate(n+1) (R04241, EC 6.3.2.17). Catalysed by dihydrofolate synthase / folylpolyglutamate synthase: TPB0596_30740.

Compounds on the reference map, across all species
GTP; Tetrahydrofolate; 5-Phospho-alpha-D-ribose 1-diphosphate; 4-Hydroxybenzoate; Chorismate; Glycolaldehyde; Dihydrobiopterin; Tetrahydrobiopterin; Dihydrofolate; Folate; 4-Aminobenzoate; Sepiapterin; Dihydropteroate; 5,6,7,8-Tetrahydromethanopterin; 6-(Hydroxymethyl)-7,8-dihydropterin; 2,5-Diamino-6-(5-phospho-D-ribosylamino)pyrimidin-4(3H)-one; Pyrimidodiazepine; 7,8-Dihydrobiopterin; THF-polyglutamate; 6-Pyruvoyltetrahydropterin; 6-Lactoyl-5,6,7,8-tetrahydropterin; 6-Hydroxymethyl-7,8-dihydropterin diphosphate; 7,8-Dihydroneopterin; 7,8-Dihydroneopterin 3'-triphosphate; Formamidopyrimidine nucleoside triphosphate; 2,5-Diaminopyrimidine nucleoside triphosphate; Molybdopterin; Dihydroneopterin phosphate; Neopterin; 7,8-Dihydromethanopterin; 2,5-Diamino-6-(5'-triphosphoryl-3',4'-trihydroxy-2'-oxopentyl)-amino-4-oxopyrimidine; Biopterin; THF-L-glutamate; 4-Amino-4-deoxychorismate; 4a-Hydroxytetrahydrobiopterin; 7-Cyano-7-carbaguanine; 7-Aminomethyl-7-carbaguanine; Molybdoenzyme molybdenum cofactor; Precursor Z; Tetrahydrosarcinapterin; Adenylated molybdopterin; Guanylyl molybdenum cofactor; 6-Carboxy-5,6,7,8-tetrahydropterin; 7-Carboxy-7-carbaguanine; L-threo-Tetrahydrobiopterin; 4-(beta-D-Ribofuranosyl)aniline 5'-phosphate; N-[(7,8-Dihydropterin-6-yl)methyl]-4-(beta-D-ribofuranosyl)aniline 5'-phosphate; 7,8-Dihydroneopterin 2'-phosphate; 7,8-Dihydroneopterin 2',3'-cyclic phosphate; 5,6,7,8-Tetrahydromonapterin; 7,8-Dihydromonapterin; 7,8-Dihydroxanthopterin; 7,8-Dihydromonapterin 3'-triphosphate; 4-(beta-D-Ribofuranosyl)phenol 5'-phosphate; (8S)-3',8-Cyclo-7,8-dihydroguanosine 5'-triphosphate; Cytidylyl molybdenum cofactor; Thio-molybdenum cofactor; 6-(1'-Hydroxy-2'-oxopropyl)-tetrahydropterin

Modules complete in this genome
Tetrahydrofolate biosynthesis, GTP => THF (M00126)

Related pathways
Purine metabolism; Benzoate degradation; Phenylalanine, tyrosine and tryptophan biosynthesis; One carbon pool by folate; Methane metabolism
